MapMan bin: Cellular respiration > glycolysis > cytosolic glycolysis > phosphofructokinase activities > pyrophosphate-dependent phosphofructokinase
Species: Arabidopsis thaliana
Database: MapMan bin assignment (PLAZA 5.0)
Identifier: 2.1.1.1.2
Parent bin: Cellular respiration > glycolysis > cytosolic glycolysis > phosphofructokinase activities

Genes assigned to this bin (4):
AT1G12000, AT1G20950, AT1G76550, MEE51
